Organism: Ceratophyllum demersum
Source: MapMan bin assignment (PLAZA 5.0)

Genes assigned to this bin (1):
- CDE04G2764

MapMan bin: DNA damage response > homologous recombination repair (HR) > ssDNA endonuclease (COM1/SAE2)
Identifier: 14.3.7
Parent bin: DNA damage response > homologous recombination repair (HR)
